Alginate biosynthesis in Enterocloster bolteae 90A9

Class: Glycan biosynthesis. Proteins placed by automatic annotation (unreviewed entries).

Other members. Genes: HMPREF1085_02535 (R0AG17), HMPREF1085_03702 (R0BT37)
